Pathway: Glutathione metabolism - Burkholderia ambifaria AMMD
KEGG pathway bam00480
Organism: Burkholderia ambifaria AMMD (Prokaryotes > Bacteria > Betaproteobacteria > Burkholderia)
Genes are placed on KEGG's reference pathway by orthology. The organism may not use every step.
Class: Metabolism > Metabolism of other amino acids

Glutathione biosynthesis, glutamate => glutathione (module M00118, complete in this genome)
1) L-Glutamate => gamma-L-Glutamyl-L-cysteine. ATP + L-Glutamate + L-Cysteine <=> ADP + Orthophosphate + gamma-L-Glutamyl-L-cysteine (R00894, EC 6.3.2.2). Catalysed by glutamate---cysteine ligase: Bamb_2919, Bamb_3202; glutamate---cysteine ligase / carboxylate-amine ligase: Bamb_0059.
2) gamma-L-Glutamyl-L-cysteine => Glutathione. ATP + gamma-L-Glutamyl-L-cysteine + Glycine <=> ADP + Orthophosphate + Glutathione (R00497, EC 6.3.2.3). Catalysed by glutathione synthase: Bamb_2918.

Further reactions
  5-Oxoproline => L-Glutamate. ATP + 5-Oxoproline + 2 H2O <=> ADP + Orthophosphate + L-Glutamate (R00251, EC 3.5.2.9). Catalysed by 5-oxoprolinase (ATP-hydrolysing): Bamb_5284; 5-oxoprolinase (ATP-hydrolysing) subunit A: Bamb_3084; 5-oxoprolinase (ATP-hydrolysing) subunit B: Bamb_3082; 5-oxoprolinase (ATP-hydrolysing) subunit C: Bamb_3083.
  NADPH + Glutathione disulfide => NADP+ + Glutathione. 2 Glutathione + NADP+ <=> Glutathione disulfide + NADPH + H+ (R00115, EC 1.8.1.7). Catalysed by glutathione reductase (NADPH): Bamb_3050, Bamb_6438.
  Glutathione => Glutathione disulfide. Hydrogen peroxide + 2 Glutathione <=> Glutathione disulfide + 2 H2O (R00274, EC 1.11.1.9). Catalysed by glutathione peroxidase: Bamb_2067.
  Glutathione => Cys-Gly + L-Glutamate. Glutathione + H2O <=> Cys-Gly + L-Glutamate (R00494, EC 3.4.19.13). Catalysed by gamma-glutamyltranspeptidase / glutathione hydrolase: Bamb_2726, Bamb_2936, Bamb_3593, Bamb_4137, Bamb_5982.
  Cys-Gly => Glycine + L-Cysteine. Cys-Gly + H2O <=> L-Cysteine + Glycine (R00899, EC 3.4.11.1, 3.4.11.2). Catalysed by leucyl aminopeptidase: Bamb_2515; aminopeptidase N: Bamb_0397, Bamb_0878.
  Glutathione + L-Amino acid => (5-L-Glutamyl)-L-amino acid + Cys-Gly. Glutathione + L-Amino acid <=> Cys-Gly + (5-L-Glutamyl)-L-amino acid (R01262, EC 2.3.2.2). Catalysed by gamma-glutamyltranspeptidase / glutathione hydrolase: Bamb_2726, Bamb_2936, Bamb_3593, Bamb_4137, Bamb_5982.
  RX + Glutathione => R-S-Glutathione. RX + Glutathione <=> Halide + R-S-Glutathione (R03522, EC 2.5.1.18). Catalysed by glutathione S-transferase: Bamb_2264, Bamb_2990, Bamb_2997, Bamb_3077, Bamb_3323, Bamb_3532, Bamb_4793, Bamb_4813, Bamb_5178, Bamb_5220, Bamb_5300, Bamb_5417, Bamb_5570, Bamb_5691.
  R-S-Glutathione => R-S-Cysteinylglycine + L-Glutamate. R-S-Glutathione + H2O <=> R-S-Cysteinylglycine + L-Glutamate (R03916, EC 2.3.2.2). Catalysed by gamma-glutamyltranspeptidase / glutathione hydrolase: Bamb_2726, Bamb_2936, Bamb_3593, Bamb_4137, Bamb_5982.
  R-S-Cysteinylglycine => S-Substituted L-cysteine + Glycine. R-S-Cysteinylglycine + H2O <=> S-Substituted L-cysteine + Glycine (R04951, EC 3.4.11.1, 3.4.11.2). Catalysed by leucyl aminopeptidase: Bamb_2515; aminopeptidase N: Bamb_0397, Bamb_0878.
  Glutathione <=> Cys-Gly + 5-Oxoproline (R11861, EC 4.3.2.7). Catalysed by glutathione-specific gamma-glutamylcyclotransferase: Bamb_2749.
  Glutathione => Glutathione disulfide. 2 Glutathione + ROOH <=> Glutathione disulfide + H2O + ROH (R12578, EC 1.11.1.27). Catalysed by glutaredoxin/glutathione-dependent peroxiredoxin: Bamb_0469.
  NADP+ => NADPH. Isocitrate + NADP+ <=> 2-Oxoglutarate + CO2 + NADPH + H+ (R00267, EC 1.1.1.42). Catalysed by isocitrate dehydrogenase: Bamb_2571, Bamb_2572.
  NADP+ => NADPH. 6-Phospho-D-gluconate + NADP+ <=> D-Ribulose 5-phosphate + CO2 + NADPH + H+ (R01528, EC 1.1.1.44). Catalysed by 6-phosphogluconate dehydrogenase: Bamb_3285.
  NADP+ => NADPH. beta-D-Glucose 6-phosphate + NADP+ <=> D-Glucono-1,5-lactone 6-phosphate + NADPH + H+ (R02736, EC 1.1.1.363, 1.1.1.49). Catalysed by glucose-6-phosphate 1-dehydrogenase: Bamb_0827, Bamb_4748.
  Putrescine => Spermidine. S-Adenosylmethioninamine + Putrescine <=> 5'-Methylthioadenosine + Spermidine (R01920, EC 2.5.1.16). Catalysed by spermidine synthase: Bamb_0537, Bamb_4273, Bamb_6553.
  Cadaverine => Aminopropylcadaverine. S-Adenosylmethioninamine + Cadaverine <=> 5'-Methylthioadenosine + Aminopropylcadaverine (R08359, EC 2.5.1.16). Catalysed by spermidine synthase: Bamb_0537, Bamb_4273, Bamb_6553.

Compounds on the reference map, across all species
NADPH; NADP+; Acetyl-CoA; L-Glutamate; Glycine; Glutathione; Ascorbate; L-Ornithine; L-Cysteine; Glutathione disulfide; Putrescine; L-Amino acid; Spermidine; gamma-L-Glutamyl-L-cysteine; Spermine; RX; Cys-Gly; Cadaverine; 5-Oxoproline; Trypanothione; R-S-Glutathione; Trypanothione disulfide; Bis-gamma-glutamylcystine; (5-L-Glutamyl)-L-amino acid; Dehydroascorbate; S-Substituted L-cysteine; S-Substituted N-acetyl-L-cysteine; R-S-Cysteinylglycine; Glutathionylspermidine; Glutathionylspermine; Bis(glutathionyl)spermine; Bis(glutathionyl)spermine disulfide; Aminopropylcadaverine; Glutathionylaminopropylcadaverine; Homotrypanothione; Homotrypanothione disulfide; Tryparedoxin; Tryparedoxin disulfide

Modules complete in this genome
  Glutathione biosynthesis, glutamate => glutathione (M00118)

Related pathways
  Arginine biosynthesis; Alanine, aspartate and glutamate metabolism; Cysteine and methionine metabolism; Taurine and hypotaurine metabolism; Cyanoamino acid metabolism
